UDP-alpha-D-glucuronate biosynthesis in Tenacibaculum caenipelagi

Class: Nucleotide-sugar biosynthesis. Proteins placed by automatic annotation (unreviewed entries).

Sub-pathway: UDP-alpha-D-glucuronate from UDP-alpha-D-glucose
Step 1 of 1: UDP-glucose 6-dehydrogenase (EC 1.1.1.22). Genes: DFQ07_2649 (A0A4R6TCH0)
  UDP-alpha-D-glucose + 2 NAD(+) + H2O = UDP-alpha-D-glucuronate + 2 NADH + 3 H(+) [RHEA:23596]
